Organism: Corchorus capsularis

Inferred computationally, by protein orthology, from the curated rice pathway; names of forms and residue numbers follow that pathway's proteins.

Steps (the source gives no order; links and order are inferred where one step's product is used by another):

Reaction 1: Expression of PRR37/73
Outputs: Homologues of PRR73 + CCACVL1_19501
Compartment: nucleoplasm
Where:
  Homologues of PRR73 = any of CCACVL1_17681, CCACVL1_20439
Leads to: step 3

Reaction 2: Expression of PRR95
Outputs: Homologues of PRR95
Compartment: nucleoplasm
Where:
  Homologues of PRR95 = any of CCACVL1_05578, CCACVL1_21964
Leads to: step 3

Reaction 3: Expression of CCA1
Outputs: CCACVL1_01635
Compartment: nucleoplasm
Activators (+): CK2 alpha:CK2 beta | PIF3:PHYA
Inhibited by: Homologues of PRR73 | Homologues of PRR95 | CCACVL1_19501 | CCACVL1_01723
Where:
  CK2 alpha:CK2 beta = complex of Homologues of CK2 beta, CCACVL1_26503
  Homologues of CK2 beta = any of CCACVL1_19354, CCACVL1_19101
  PIF3:PHYA = complex of Ghost homologue of PIF3, CCACVL1_09740
Leads to: step 5, step 4

Reaction 4: Phosphorylation of CCA1
Equation: CCACVL1_01635 + ATP -> ADP + phosphorylated CCACVL1_01635
Compartment: nucleoplasm
Catalysed by: CK2 alpha:CK2 beta, protein serine/threonine kinase activity (EC 2.7.11.-)
Leads to: step 5

Reaction 5: Expression of PRR1/TOC1
Outputs: CCACVL1_06894
Compartment: nucleoplasm
Inhibited by: CCACVL1_01635
Leads to: step 6, step 7

Reaction 6: Expression of CHE
Outputs: CCACVL1_01723
Compartment: nucleoplasm
Inhibited by: CCACVL1_06894
Leads to: step 3

Reaction 7: ubiquitin mediated degradation of TOC1
Inputs: CCACVL1_06894
Compartment: nucleoplasm
Inhibited by: ZTL:GI
Where:
  ZTL:GI = complex of CCACVL1_03630, Ghost homologue of OsGI

Reaction 8: conversion of active PHYA into inactive PHYA
Equation: CCACVL1_09740 (active) -> CCACVL1_09740 (inactive)
Compartment: cytosol
Leads to: step 10, step 9

Reaction 9: conversion of inactive PHYA into active PHYA
Equation: CCACVL1_09740 (inactive) -> CCACVL1_09740 (active)
Compartment: cytosol
Leads to: step 10, step 8

Reaction 10: translocation of PHYA from cytosol to nucleoplasm
Equation: CCACVL1_09740 [cytosol] -> CCACVL1_09740 [nucleoplasm]

Reaction 11: conversion of active PHYB into inactive PHYB
Equation: CCACVL1_28594 (active) -> CCACVL1_28594 (inactive)
Compartment: cytosol
Activators (+): Far-red light
Where:
  Far-red light = photon
Leads to: step 13, step 12

Reaction 12: conversion of inactive PHYB into active PHYB
Equation: CCACVL1_28594 (inactive) -> CCACVL1_28594 (active)
Compartment: cytosol
Activators (+): Red light
Where:
  Red light = photon
Leads to: step 13, step 11

Reaction 13: translocation of PHYB from cytosol to nucleoplasm
Equation: CCACVL1_28594 [cytosol] -> CCACVL1_28594 [nucleoplasm]

Reaction 14: Activation of CRY
Outputs: CRY
Compartment: nucleoplasm
Activators (+): Blue light
Where:
  CRY = any of CCACVL1_05299, CCACVL1_27540
  Blue light = photon
Leads to: step 15

Reaction 15: Formation of COP1:SPA1 complex
Equation: Homologues of COP1 + Homologues of SPA1 -> COP1:SPA1
Compartment: nucleoplasm
Inhibited by: CRY
Where:
  Homologues of COP1 = any of CCACVL1_31061, CCACVL1_15331
  Homologues of SPA1 = any of CCACVL1_21843, CCACVL1_13495
  COP1:SPA1 = complex of Homologues of COP1, Homologues of SPA1
Leads to: step 16

Reaction 16: ubiquitin mediated degradation of HY5
Inputs: CCACVL1_03169
Compartment: nucleoplasm
Inhibited by: COP1:SPA1

Members (21): CCACVL1_01635, CCACVL1_01723, CCACVL1_03169, CCACVL1_03630, CCACVL1_05299, CCACVL1_05578, CCACVL1_06894, CCACVL1_09740, CCACVL1_13495, CCACVL1_15331, CCACVL1_17681, CCACVL1_19101, CCACVL1_19354, CCACVL1_19501, CCACVL1_20439, CCACVL1_21843, CCACVL1_21964, CCACVL1_26503, CCACVL1_27540, CCACVL1_28594, CCACVL1_31061

Pathway: Circadian rhythm
Plant Reactome R-CCP-8933811; GO: circadian rhythm (GO:0007623)